A KEGG organism pathway
Organism: Campylobacter geochelonis (Prokaryotes > Bacteria > Campylobacterota > Campylobacter)
Projected from a reference pathway through KEGG orthologs, so not all of it need apply to this organism.

## Reaction sequence 1
1. Acetyl-CoA <=> Acetyl phosphate. Acetyl-CoA + Orthophosphate <=> CoA + Acetyl phosphate (R00230, EC 2.3.1.8). Catalysed by phosphate acetyltransferase: pta (CGEO_1001).
2. Acetyl phosphate <=> Acetate. ATP + Acetate <=> ADP + Acetyl phosphate (R00315, EC 2.7.2.1). Catalysed by acetate kinase: ackA (CGEO_1002).

## Further reactions
* Pyruvate <=> Acetyl-CoA. 2 Reduced ferredoxin + Acetyl-CoA + CO2 + 2 H+ <=> 2 Oxidized ferredoxin + Pyruvate + CoA (R01196, EC 1.2.7.1, 1.2.7.11). Catalysed by 2-oxoglutarate/2-oxoacid ferredoxin oxidoreductase subunit alpha: oorA (CGEO_1029); 2-oxoglutarate/2-oxoacid ferredoxin oxidoreductase subunit beta: oorB (CGEO_1028); pyruvate-ferredoxin/flavodoxin oxidoreductase: por (CGEO_1697).
* Pyruvate <=> Acetyl-CoA. Pyruvate + CoA + Oxidized flavodoxin <=> Acetyl-CoA + CO2 + Reduced flavodoxin (R10866, EC 1.2.8.1). Catalysed by pyruvate-ferredoxin/flavodoxin oxidoreductase: por.
* (S)-Malate <=> Pyruvate + CO2. (S)-Malate + NADP+ <=> Pyruvate + CO2 + NADPH + H+ (R00216, EC 1.1.1.40). Catalysed by malate dehydrogenase (oxaloacetate-decarboxylating)(NADP+): mez (CGEO_1810).
* Phosphoenolpyruvate => Pyruvate. ATP + Pyruvate <=> ADP + Phosphoenolpyruvate (R00200, EC 2.7.1.40). Catalysed by pyruvate kinase: pykF (CGEO_0558).
* Pyruvate => Oxaloacetate. ATP + Pyruvate + HCO3- <=> ADP + Orthophosphate + Oxaloacetate (R00344, EC 6.4.1.1). Catalysed by pyruvate carboxylase subunit A: pycA (CGEO_0896); pyruvate carboxylase subunit B: pycB (CGEO_0554).
* Acetyl-CoA => Malonyl-CoA. ATP + Acetyl-CoA + HCO3- <=> ADP + Orthophosphate + Malonyl-CoA (R00742, EC 6.4.1.2). Catalysed by acetyl-CoA carboxylase, biotin carboxylase subunit: accC (CGEO_1814); acetyl-CoA carboxylase carboxyl transferase subunit alpha: accA (CGEO_1632); acetyl-CoA carboxylase carboxyl transferase subunit beta: accD (CGEO_0382); acetyl-CoA carboxylase biotin carboxyl carrier protein: accB (CGEO_1815).
* Acetyl-CoA => alpha-Isopropylmalate. alpha-Isopropylmalate + CoA <=> Acetyl-CoA + 3-Methyl-2-oxobutanoic acid + H2O (R01213, EC 2.3.3.13). Catalysed by 2-isopropylmalate synthase: leuA (CGEO_1560).
* (R)-Lactate => Pyruvate. (R)-Lactate + Acceptor <=> Pyruvate + Reduced acceptor (R00297, EC 1.1.99.6). Catalysed by D-lactate dehydrogenase: CGEO_0970.
* Oxaloacetate <=> Phosphoenolpyruvate. ATP + Oxaloacetate <=> ADP + Phosphoenolpyruvate + CO2 (R00341, EC 4.1.1.49). Catalysed by phosphoenolpyruvate carboxykinase (ATP): pckA (CGEO_0580).
* Phosphoenolpyruvate => Pyruvate. Nucleoside triphosphate + Pyruvate <=> NDP + Phosphoenolpyruvate (R02320, EC 2.7.1.40). Catalysed by pyruvate kinase: pykF.
* (S)-Malate <=> Fumarate. (S)-Malate <=> Fumarate + H2O (R01082, EC 4.2.1.2). Catalysed by fumarate hydratase subunit alpha: CGEO_1742; fumarate hydratase subunit beta: CGEO_1743; fumarate hydratase, class II: fumC (CGEO_1059).
* Fumarate => Succinate. Quinone + Succinate <=> Hydroquinone + Fumarate (R02164, EC 1.3.5.1). Catalysed by succinate dehydrogenase flavoprotein subunit: frdA (CGEO_1123); succinate dehydrogenase iron-sulfur subunit: frdB (CGEO_1122); succinate dehydrogenase subunit C: frdC (CGEO_1124).
* (S)-Malate <=> Oxaloacetate. (S)-Malate + FAD <=> Oxaloacetate + FADH2 (R01257, EC 1.1.5.4). Catalysed by malate dehydrogenase (quinone): mqo (CGEO_0556).
* (R)-S-Lactoylglutathione => (R)-Lactate. (R)-S-Lactoylglutathione + H2O <=> Glutathione + (R)-Lactate (R01736, EC 3.1.2.6). Catalysed by hydroxyacylglutathione hydrolase: CGEO_0753.

## Other genes on the map
* CGEO_0818: fumarylacetoacetate hydrolase family protein [K29029; EC 5.3.2.2]

Name of this pathway: Pyruvate metabolism - Campylobacter geochelonis
KEGG pathway cgeo00620
Class: Metabolism > Carbohydrate metabolism

## Modules complete in this genome
* Phosphate acetyltransferase-acetate kinase pathway, acetyl-CoA => acetate (M00579)
* Pyruvate oxidation, pyruvate => acetyl-CoA (M00307)
